Biosynthesis of various plant secondary metabolites - Streptococcus equinus
KEGG pathway seqi00999
Organism: Streptococcus equinus (Prokaryotes > Bacteria > Bacilli > Streptococcus)
Derived from the reference map by orthology, which does not show that the pathway is active here.
Only part of this genome's gene assignments is listed here.
Class: Metabolism > Biosynthesis of other secondary metabolites

Reactions
* L-Methionine => S-Adenosyl-L-methionine. Orthophosphate + Diphosphate + S-Adenosyl-L-methionine <=> ATP + L-Methionine + H2O (R00177, EC 2.5.1.6). Catalysed by S-adenosylmethionine synthetase: A6J79_07475.
